Chromatin organisation > chromatin structure > structure modulation > regulatory factor (DEK)
Physcomitrium patens, MapMan bin assignment (PLAZA 5.0)

Identifier: 12.1.4.1
Parent bin: Chromatin organisation > chromatin structure > structure modulation

Genes assigned to this bin (1):
- LOC112291427 (DEK domain-containing chromatin-associated protein 2)
